Lipopolysaccharide biosynthesis - Rufibacter radiotolerans
KEGG pathway ruf00540
Organism: Rufibacter radiotolerans (Prokaryotes > Bacteria > Bacteroidota > Rufibacter)
The steps and any description are KEGG's general ones. This genome's genes are matched to them by orthology.
Only part of this genome's gene assignments is listed here.
Class: Metabolism > Glycan biosynthesis and metabolism

KDO2-lipid A biosynthesis, Raetz pathway, LpxL-LpxM type (module M00060, partly present)
(1) UDP-N-acetyl-alpha-D-glucosamine => UDP-3-O-(3-hydroxytetradecanoyl)-N-acetylglucosamine. (3R)-3-Hydroxytetradecanoyl-[acyl-carrier protein] + UDP-N-acetyl-alpha-D-glucosamine <=> Acyl-carrier protein + UDP-3-O-(3-hydroxytetradecanoyl)-N-acetylglucosamine (R04567, EC 2.3.1.129). Catalysed by UDP-N-acetylglucosamine acyltransferase: TH63_13045.
(2) UDP-3-O-(3-hydroxytetradecanoyl)-N-acetylglucosamine => UDP-3-O-(3-hydroxytetradecanoyl)-D-glucosamine. UDP-3-O-(3-hydroxytetradecanoyl)-N-acetylglucosamine + H2O <=> UDP-3-O-(3-hydroxytetradecanoyl)-D-glucosamine + Acetate (R04587, EC 3.5.1.108). Catalysed by UDP-3-O-[3-hydroxymyristoyl] N-acetylglucosamine deacetylase / 3-hydroxyacyl-[acyl-carrier-protein] dehydratase: TH63_13040.
(3) UDP-3-O-(3-hydroxytetradecanoyl)-D-glucosamine => UDP-2,3-bis(3-hydroxytetradecanoyl)glucosamine. UDP-3-O-(3-hydroxytetradecanoyl)-D-glucosamine + (3R)-3-Hydroxytetradecanoyl-[acyl-carrier protein] <=> UDP-2,3-bis(3-hydroxytetradecanoyl)glucosamine + Acyl-carrier protein (R04550, EC 2.3.1.191). Catalysed by UDP-3-O-[3-hydroxymyristoyl] glucosamine N-acyltransferase: TH63_13035.
(4) UDP-2,3-bis(3-hydroxytetradecanoyl)glucosamine => Lipid X. UDP-2,3-bis(3-hydroxytetradecanoyl)glucosamine + H2O <=> UMP + Lipid X (R04549, EC 3.6.1.54). Catalysed by UDP-2,3-diacylglucosamine hydrolase: TH63_02450.
(5) UDP-2,3-bis(3-hydroxytetradecanoyl)glucosamine + Lipid X => Lipid A disaccharide. UDP-2,3-bis(3-hydroxytetradecanoyl)glucosamine + Lipid X <=> UDP + Lipid A disaccharide (R04606, EC 2.4.1.182). Catalysed by lipid-A-disaccharide synthase: TH63_11270.
(6) Lipid A disaccharide => 2,3,2'3'-Tetrakis(3-hydroxytetradecanoyl)-D-glucosaminyl-1,6-beta-D-glucosamine 1,4'-bisphosphate. ATP + Lipid A disaccharide <=> ADP + 2,3,2'3'-Tetrakis(3-hydroxytetradecanoyl)-D-glucosaminyl-1,6-beta-D-glucosamine 1,4'-bisphosphate (R04657, EC 2.7.1.130). Catalysed by tetraacyldisaccharide 4'-kinase: TH63_06820.
(7) 2,3,2'3'-Tetrakis(3-hydroxytetradecanoyl)-D-glucosaminyl-1,6-beta-D-glucosamine 1,4'-bisphosphate => 3-Deoxy-D-manno-octulosonyl-lipid IV(A). 2,3,2'3'-Tetrakis(3-hydroxytetradecanoyl)-D-glucosaminyl-1,6-beta-D-glucosamine 1,4'-bisphosphate + CMP-3-deoxy-D-manno-octulosonate <=> 3-Deoxy-D-manno-octulosonyl-lipid IV(A) + CMP (R04658, EC 2.4.99.12). Catalysed by 3-deoxy-D-manno-octulosonic-acid transferase: TH63_12620.
(8) 3-Deoxy-D-manno-octulosonyl-lipid IV(A) => KDO2-lipid IVA. 3-Deoxy-D-manno-octulosonyl-lipid IV(A) + CMP-3-deoxy-D-manno-octulosonate <=> KDO2-lipid IVA + CMP (R05074, EC 2.4.99.13). Catalysed by 3-deoxy-D-manno-octulosonic-acid transferase: TH63_12620.
(9) KDO2-lipid IVA => Lauroyl-KDO2-lipid IV(A). Dodecanoyl-[acyl-carrier protein] + KDO2-lipid IVA <=> Lauroyl-KDO2-lipid IV(A) + Acyl-carrier protein (R05146, EC 2.3.1.241). Catalysed by Kdo2-lipid IVA lauroyltransferase/acyltransferase: TH63_12075.
(10) Lauroyl-KDO2-lipid IV(A) => KDO2-lipid A. Reaction R05075.

Further reactions
Octadecanoyl-[acyl-carrier protein] + H. pylori KDO2-lipid IVA <=> Stearoyl-KDO2-lipid IVA + Acyl-carrier protein (R12193, EC 2.3.1.-). Catalysed by Kdo2-lipid IVA lauroyltransferase/acyltransferase: TH63_12075.
3-Deoxy-D-manno-octulosonyl-lipid IV(A) + CMP-3-deoxy-D-manno-octulosonate <=> Di[3-deoxy-D-manno-octulosonyl]-lipid IV(A) + CMP (R06285, EC 2.4.99.13). Catalysed by 3-deoxy-D-manno-octulosonic-acid transferase: TH63_12620.

Other genes on the map
TH63_04865: hypothetical protein [K02847; EC 2.4.99.26]
TH63_05870: hypothetical protein [K02847; EC 2.4.99.26]
